Minicystis-rosea (paromita98/RECONSTRUCTION-OF-GENOME-SCALE-METABOLIC-MODEL): 3,8-divinyl-chlorophyllide a biosynthesis III (aerobic, light independent)
Organism: Minicystis rosea
4 reactions and 1 gene.

1. Uroporphyrinogen-III carboxy-lyase (rxn02288_c0), EC 4.1.1.37
   4 H+ + UroporphyrinogenIII -> 4 CO2 + CoproporphyrinogenIII  (cytosol)
   Genes: NZ_CP016211_1_10454961_10455983
   KEGG R03197; MetaNetX MNXR105140

2. Coproporphyrinogen:oxygen oxidoreductase(decarboxylating) (rxn02303_c0), EC 1.3.3.3
   2 H+ + O2 + CoproporphyrinogenIII -> 2 CO2 + 2 H2O + ProtoporphyrinogenIX  (cytosol)
   KEGG R03220; MetaNetX MNXR96880

3. coproporphyrinogen oxidase (rxn12220_c0), EC 1.3.3.3
   2 H+ + 2 O2 + CoproporphyrinogenIII -> 2 CO2 + 2 H2O2 + ProtoporphyrinogenIX  (cytosol)

4. Uroporphyrinogen I carboxy-lyase (rxn03384_c0), EC 4.1.1.37
   4 H+ + UroporphyrinogenI -> 4 CO2 + CoproporphyrinogenI  (cytosol)
   Genes: NZ_CP016211_1_10454961_10455983
   KEGG R04972; MetaNetX MNXR105141